Organism: Elaeis guineensis
Source: MapMan bin assignment (PLAZA 5.0)

Genes assigned to this bin (2):
- p5.00_sc00189_p0035
- p5.00_sc00086_p0045

MapMan bin: Protein biosynthesis > translation initiation > Pre-Initiation Complex (PIC) module > eIF3 mRNA-to-PIC binding complex > component eIF3e
Identifier: 17.4.1.3.5
Parent bin: Protein biosynthesis > translation initiation > Pre-Initiation Complex (PIC) module > eIF3 mRNA-to-PIC binding complex
